# Protein biosynthesis > ribosome biogenesis > small ribosomal subunit (SSU) > SSU proteome > component RPS10

Organism: Lonicera japonica
Source: MapMan bin assignment (PLAZA 5.0)

Genes assigned to this bin (2):
- Lj8A16T36
- Lj1A1005G64

Identifier: 17.1.3.1.11
Parent bin: Protein biosynthesis > ribosome biogenesis > small ribosomal subunit (SSU) > SSU proteome
